Solute transport > channels > calcium-dependent anion channel (Ca-ClC)
Lotus japonicus, MapMan bin assignment (MapMan store resource 543)

Identifier: 24.3.14
Parent bin: Solute transport > channels

Genes assigned to this bin (1):
- lotjagi3g1v0428300
